One subsystem of EMBL GEMs Phycicoccus cremeus CGMCC 1 6963, a genome-scale metabolic model of Phycicoccus cremeus CGMCC 1 6963: 3 reactions and 2 genes.
The model file names no subsystems; reactions are grouped by the subsystem or pathway that their identifiers have in BiGG, VMH, KEGG or MetaCyc, so a group may be only a fragment of its pathway.

reaction | equation | compartment | EC | gene rule | PMID
HPA permease | H+ [periplasm] + 3 Hydroxyphenylacetic acid [periplasm] -> H+ [cytosol] + 3 Hydroxyphenylacetic acid [cytosol] | several | - | WP_091758965.1 | -
HPA monooxygenase | H+ + NADH + O2 + 3 Hydroxyphenylacetic acid -> H2O + NAD+ + 3-4-Dihydroxyphenylacetate | cytosol | 1.14.14.9 | - | -
Phenylacetic acid transport via outer membrane porin | Phenylacetic acid [extracellular space] <-> Phenylacetic acid [periplasm] | several | - | WP_091756605.1 | -

Genes: WP_091758965.1, WP_091756605.1

Subsystem: Aromatic Acid Breakdown